Fatty acid metabolism in Nyctereutes procyonoides

Class: Lipid metabolism. Proteins placed by automatic annotation (unreviewed entries).

Member: palmitoyl-CoA hydrolase (EC 3.1.2.2). Genes: NYPRO_LOCUS22264 (A0A811ZLI5)
  hexadecanoyl-CoA + H2O = hexadecanoate + CoA + H(+) [RHEA:16645]
  tetradecanoyl-CoA + H2O = tetradecanoate + CoA + H(+) [RHEA:40119]
  dodecanoyl-CoA + H2O = dodecanoate + CoA + H(+) [RHEA:30135]
  butanoyl-CoA + H2O = butanoate + CoA + H(+) [RHEA:40111]
Member: unspecific monooxygenase (EC 1.14.14.1). Genes: NYPRO_LOCUS19448 (A0A811ZD60)
  an organic molecule + reduced [NADPH--hemoprotein reductase] + O2 = an alcohol + oxidized [NADPH--hemoprotein reductase] + H2O + H(+) [RHEA:17149]
  (5Z,8Z,11Z,14Z,17Z)-eicosapentaenoate + reduced [NADPH--hemoprotein reductase] + O2 = 19-hydroxy-(5Z,8Z,11Z,14Z,17Z)-eicosapentaenoate + oxidized [NADPH--hemoprotein reductase] + H2O + H(+) [RHEA:39787]
  (5Z,8Z,11Z)-eicosatrienoate + reduced [NADPH--hemoprotein reductase] + O2 = 19-hydroxy-(5Z,8Z,11Z)-eicosatrienoate + oxidized [NADPH--hemoprotein reductase] + H2O + H(+) [RHEA:50076]
  dodecanoate + reduced [NADPH--hemoprotein reductase] + O2 = 11-hydroxydodecanoate + oxidized [NADPH--hemoprotein reductase] + H2O + H(+) [RHEA:39751]
  (4Z,7Z,10Z,13Z,16Z,19Z)-docosahexaenoate + reduced [NADPH--hemoprotein reductase] + O2 = 21-hydroxy-(4Z,7Z,10Z,13Z,16Z,19Z)-docosahexaenoate + oxidized [NADPH--hemoprotein reductase] + H2O + H(+) [RHEA:50088]
  tetradecanoate + reduced [NADPH--hemoprotein reductase] + O2 = 13-hydroxytetradecanoate + oxidized [NADPH--hemoprotein reductase] + H2O + H(+) [RHEA:50096]
Member: acetyl-CoA hydrolase (EC 3.1.2.1). Genes: NYPRO_LOCUS17414 (A0A811Z6V8)
  butanoyl-CoA + H2O = butanoate + CoA + H(+) [RHEA:40111]
  hexanoyl-CoA + H2O = hexanoate + CoA + H(+) [RHEA:40115]
  acetyl-CoA + H2O = acetate + CoA + H(+) [RHEA:20289]
Other members. Genes: NYPRO_LOCUS2043 (A0A811XV56)
